A KEGG organism pathway
Organism: Candidatus Nanogingivalaceae bacterium JCVI_28_bin.11 (Prokaryotes > Bacteria > Bacteria incertae sedis > unclassified Nanogingivalaceae)
The steps and any description are KEGG's general ones. This genome's genes are matched to them by orthology.
Only part of this genome's gene assignments is listed here.

## Reactions
3-Phospho-D-glycerate => 3-Phospho-D-glyceroyl phosphate. ATP + 3-Phospho-D-glycerate <=> ADP + 3-Phospho-D-glyceroyl phosphate (R01512, EC 2.7.2.3). Catalysed by phosphoglycerate kinase: pgk (HXK95_002670).
3-Phospho-D-glyceroyl phosphate => D-Glyceraldehyde 3-phosphate. D-Glyceraldehyde 3-phosphate + Orthophosphate + NAD+ <=> 3-Phospho-D-glyceroyl phosphate + NADH + H+ (R01061, EC 1.2.1.12). Catalysed by glyceraldehyde 3-phosphate dehydrogenase (phosphorylating): gap (HXK95_002235).
D-Glyceraldehyde 3-phosphate <=> Glycerone phosphate (R01015, EC 5.3.1.1). Catalysed by triosephosphate isomerase (TIM): tpiA (HXK95_002665).

The pathway described above: Carbon fixation in photosynthetic organisms - Candidatus Nanogingivalaceae bacterium JCVI_28_bin.11
KEGG pathway nbj00710
Class: Metabolism > Energy metabolism
